One subsystem of Corynebacterium-Pseudopelargi (paromita98/RECONSTRUCTION-OF-GENOME-SCALE-METABOLIC-MODEL), a genome-scale metabolic model of Corynebacterium pseudopelargi: 7 reactions and 2 genes.

1. ATP:cob(I)yrinic acid-a,c-diamide Cobeta-adenosyltransferase, EC 2.5.1.17
   ATP + Cob(I)yrinate diamide ⇌ Triphosphate + Adenosyl cobyrinate diamide  (cytosol)
   Genes: NZ_CP033898_1_446611_446048

2. ATP:cobinamide Cobeta-adenosyltransferase, EC 2.5.1.17
   ATP + Cobinamide ⇌ Triphosphate + Adenosyl cobinamide  (cytosol)
   Genes: NZ_CP033898_1_446611_446048

3. ATP:cob(I)alamin Co-beta-adenosyltransferase, EC 2.5.1.17
   ATP + Cbl ⇌ Triphosphate + Calomide  (cytosol)
   Genes: NZ_CP033898_1_446611_446048

4. adenosylcobyric acid:(R)-1-aminopropan-2-yl phosphate ligase, EC 6.3.1.10
   ATP + Adenosylcobyric acid + (R)-1-Aminopropan-2-yl phosphate → Phosphate + H+ + ADP + Adenosyl cobinamide phosphate  (cytosol)
   Genes: NZ_CP033898_1_722235_722999

5. Adenosyl cobinamide phosphate guanyltransferase, EC 2.7.7.62
   GTP + Adenosyl cobinamide phosphate ⇌ PPi + Adenosylcobinamide-GDP  (cytosol)

6. adenosylcobyric acid:(R)-1-aminopropan-2-ol ligase (ADP-forming), EC 6.3.1.10
   ATP + Adenosylcobyric acid + 1-Aminopropan-2-ol → Phosphate + H+ + ADP + Adenosyl cobinamide  (cytosol)
   Genes: NZ_CP033898_1_722235_722999

7. cob(I)alamin adenosyltransferase, EC 2.5.1.17
   H2O + ATP + Cbl → PPi + Phosphate + H+ + Calomide  (cytosol)
   Genes: NZ_CP033898_1_446611_446048

Genes: NZ_CP033898_1_446611_446048, NZ_CP033898_1_722235_722999

Subsystem: adenosylcobinamideGDP salvage from cobinamide II